One subsystem of EMBL GEMs Polaribacter atrinae KACC 17473, a genome-scale metabolic model of Polaribacter atrinae KACC 17473: 92 reactions and 43 genes.
The model file names no subsystems; reactions are grouped by the subsystem or pathway that their identifiers have in BiGG, VMH, KEGG or MetaCyc, so a group may be only a fragment of its pathway.

1. Adenylate kinase, EC 2.7.4.3
   AMP + ATP <=> 2 ADP  (cytosol)
   Genes: WP_082864281.1

2. Adentylate kinase (GTP), EC 2.7.4.4
   AMP + GTP <=> ADP + GDP  (cytosol)
   Genes: WP_068449119.1

3. Ap4A synthetase, EC 2.7.7
   2 ATP + H+ => P1,P4-Bis(5'-adenosyl) tetraphosphate + Diphosphate  (cytosol)
   Genes: WP_068451208.1

4. Ap4A hydrolase, EC 3.6.1.41
   P1,P4-Bis(5'-adenosyl) tetraphosphate + H2O => 2 ADP + 2 H+  (cytosol)
   Genes: WP_068450968.1

5. ATP amine hydrolysis (spontaneous), EC 3.5.4.18
   ATP + H+ + H2O => ITP + Ammonium  (cytosol)
   Genes: none (spontaneous)

6. Nucleoside-triphosphatase (ITP), EC 3.6.1.5
   H2O + ITP => H+ + IDP + Phosphate  (cytosol)
   Genes: WP_068448881.1

7. Nucleoside triphosphate pyrophosphorylase (itp), EC 3.6.1.8
   H2O + ITP => H+ + IMP + Diphosphate  (cytosol)
   Genes: WP_068449647.1 or WP_068450223.1

8. 5'-nucleotidase (IMP), EC 3.1.3.5
   H2O + IMP => Inosine + Phosphate  (cytosol)
   Genes: WP_068449589.1 or WP_068452882.1

9. Purine-nucleoside phosphorylase (Inosine), EC 2.4.2.15
   Inosine + Phosphate <=> Hypoxanthine + Alpha-D-Ribose 1-phosphate  (cytosol)
   Genes: WP_068449599.1 or WP_068450337.1

10. Hypoxanthine dehydrogenase, EC 1.17.1.4
   H2O + Hypoxanthine + Nicotinamide adenine dinucleotide => H+ + Nicotinamide adenine dinucleotide - reduced + Xanthine  (cytosol)
   Genes: WP_068446891.1

11. Purine-nucleoside phosphorylase (Xanthosine), EC 2.4.2.1
   Phosphate + Xanthosine <=> Alpha-D-Ribose 1-phosphate + Xanthine  (cytosol)
   Genes: WP_068449599.1 or WP_068450337.1

12. Purine-nucleoside phosphorylase (Adenosine), EC 2.4.2.1
   Adenosine + Phosphate <=> Adenine + Alpha-D-Ribose 1-phosphate  (cytosol)
   Genes: WP_068449599.1 or WP_068450337.1

13. Adenine deaminase, EC 3.5.4.2
   Adenine + H+ + H2O => Hypoxanthine + Ammonium  (cytosol)
   Genes: WP_068449516.1 or WP_068451316.1

14. Purine-nucleoside phosphorylase (Deoxyinosine), EC 2.4.2.4
   Deoxyinosine + Phosphate <=> 2-Deoxy-D-ribose 1-phosphate + Hypoxanthine  (cytosol)
   Genes: WP_068449599.1 or WP_068450337.1

15. Deoxyuridine phosphorylase, EC 2.4.2.4
   Deoxyuridine + Phosphate <=> 2-Deoxy-D-ribose 1-phosphate + Uracil  (cytosol)
   Genes: WP_068449599.1

16. Purine-nucleoside phosphorylase (Deoxyadenosine), EC 2.4.2.1
   Deoxyadenosine + Phosphate <=> 2-Deoxy-D-ribose 1-phosphate + Adenine  (cytosol)
   Genes: WP_068449599.1 or WP_068450337.1

17. Purine-nucleoside phosphorylase (Deoxyguanosine), EC 2.4.2.4
   Deoxyguanosine + Phosphate <=> 2-Deoxy-D-ribose 1-phosphate + Guanine  (cytosol)
   Genes: WP_068449599.1 or WP_068450337.1

18. Thymidine phosphorylase, EC 2.4.2.4
   Phosphate + Thymidine <=> 2-Deoxy-D-ribose 1-phosphate + Thymine  (cytosol)

19. Guanine deaminase, EC 3.5.4.3
   Guanine + H+ + H2O => Ammonium + Xanthine  (cytosol)
   Genes: WP_068449824.1

20. Xanthine dehydrogenase, EC 1.17.1.4
   H2O + Nicotinamide adenine dinucleotide + Xanthine => H+ + Nicotinamide adenine dinucleotide - reduced + Urate  (cytosol)
   Genes: WP_068446891.1

21. Purine-nucleoside phosphorylase (Guanosine), EC 2.4.2.15
   Guanosine + Phosphate <=> Guanine + Alpha-D-Ribose 1-phosphate  (cytosol)
   Genes: WP_068449599.1 or WP_068450337.1

22. Uracil phosphoribosyltransferase, EC 2.4.2.9
   5-Phospho-alpha-D-ribose 1-diphosphate + Uracil => Diphosphate + UMP  (cytosol)
   Genes: WP_068449123.1 or WP_068449642.1 or WP_068451838.1

23. 5'-nucleotidase (UMP), EC 3.1.3.5
   H2O + UMP => Phosphate + Uridine  (cytosol)
   Genes: WP_068449589.1 or WP_068451472.1 or WP_068452879.1 or WP_068452882.1

24. Uridine kinase  ATPUridine, EC 2.7.1.48
   ATP + Uridine => ADP + H+ + UMP  (cytosol)
   Genes: WP_068448596.1

25. UMP kinase, EC 2.7.4.4
   ATP + UMP <=> ADP + UDP  (cytosol)
   Genes: WP_068449535.1 or WP_068450087.1

26. Uridine kinase (GTP:Uridine), EC 2.7.1.48
   GTP + Uridine => GDP + H+ + UMP  (cytosol)
   Genes: WP_068448596.1

27. Cytosine deaminase, EC 3.5.4.1
   Cytosine + H+ + H2O => Ammonium + Uracil  (cytosol)
   Genes: WP_068447346.1

28. Cytidylate kinase (CMP), EC 2.7.4.25
   ATP + CMP <=> ADP + CDP  (cytosol)
   Genes: WP_068450087.1

29. Nucleoside-diphosphate kinase (ATP:CDP), EC 2.7.4.6
   ATP + CDP <=> ADP + CTP  (cytosol)
   Genes: WP_068449743.1

30. Nucleoside-triphosphatase (CTP), EC 3.6.1.5
   CTP + H2O => CDP + H+ + Phosphate  (cytosol)
   Genes: WP_068448881.1

31. Pyruvate kinase(4), EC 2.7.1.40
   CDP + H+ + Phosphoenolpyruvate => CTP + Pyruvate  (cytosol)
   Genes: WP_068447712.1

32. Nucleoside triphosphate pyrophosphorylase (ctp), EC 3.6.1.8
   CTP + H2O => CMP + H+ + Diphosphate  (cytosol)
   Genes: WP_068447056.1 or WP_068450223.1

33. Ribonucleoside triphosphate reductase  CTP, EC 1.17.4.2
   CTP + Reduced thioredoxin => DCTP + H2O + Oxidized thioredoxin  (cytosol)
   Genes: WP_068450559.1

34. Nucleoside-diphosphate kinase (ATP:dCDP), EC 2.7.4.6
   ATP + DCDP <=> ADP + DCTP  (cytosol)
   Genes: WP_068449743.1

35. Nucleoside triphosphate pyrophosphorylase (dctp), EC 3.6.1.65
   DCTP + H2O => DCMP + H+ + Diphosphate  (cytosol)
   Genes: WP_068447056.1 or WP_068450223.1

36. Cytidylate kinase (dCMP), EC 2.7.4.25
   ATP + DCMP <=> ADP + DCDP  (cytosol)
   Genes: WP_068450087.1

37. 5'-nucleotidase (dCMP), EC 3.1.3.89
   DCMP + H2O => Deoxycytidine + Phosphate  (cytosol)
   Genes: WP_068449589.1 or WP_068452879.1 or WP_068452882.1

38. Deoxycytidine deaminase, EC 3.5.4.5
   Deoxycytidine + H+ + H2O => Deoxyuridine + Ammonium  (cytosol)
   Genes: WP_068448612.1

39. Deoxyuridine kinase (ATP:Deoxyuridine), EC 2.7.1.21
   ATP + Deoxyuridine => ADP + DUMP + H+  (cytosol)
   Genes: WP_068447069.1

40. 5'-nucleotidase (dUMP), EC 3.1.3.89
   DUMP + H2O => Deoxyuridine + Phosphate  (cytosol)
   Genes: WP_068449589.1 or WP_068451472.1 or WP_068452879.1 or WP_068452882.1

41. Thymidylate synthase, EC 2.1.1.45
   DUMP + 5,10-Methylenetetrahydrofolate => 7,8-Dihydrofolate + DTMP  (cytosol)
   Genes: WP_068448761.1 or WP_068450073.1

42. DTMP kinase, EC 2.7.4.9
   ATP + DTMP <=> ADP + DTDP  (cytosol)

43. Nucleoside-diphosphate kinase (ATP:dTDP), EC 2.7.4.6
   ATP + DTDP <=> ADP + DTTP  (cytosol)
   Genes: WP_068449743.1

44. Nucleoside triphosphate pyrophosphorylase (dttp), EC 3.6.1.19
   DTTP + H2O => DTMP + H+ + Diphosphate  (cytosol)
   Genes: WP_068450223.1

45. 5'-nucleotidase (dTMP), EC 3.1.3.89
   DTMP + H2O => Phosphate + Thymidine  (cytosol)
   Genes: WP_068449589.1 or WP_068451472.1 or WP_068452879.1 or WP_068452882.1

46. Thymidine kinase (ATP:thymidine), EC 2.7.1.21
   ATP + Thymidine => ADP + DTMP + H+  (cytosol)
   Genes: WP_068447069.1

47. Uridylate kinase (dUMP), EC 2.7.4.9
   ATP + DUMP <=> ADP + DUDP  (cytosol)
   Genes: WP_068450087.1

48. Nucleoside-diphosphate kinase (ATP:dUDP), EC 2.7.4.6
   ATP + DUDP <=> ADP + DUTP  (cytosol)
   Genes: WP_068449743.1

49. DUTP diphosphatase, EC 3.6.1.23
   DUTP + H2O => DUMP + H+ + Diphosphate  (cytosol)
   Genes: WP_068448014.1 or WP_068450223.1

50. Ribonucleoside-diphosphate reductase (CDP), EC 1.17.4.1
   CDP + Reduced thioredoxin => DCDP + H2O + Oxidized thioredoxin  (cytosol)
   Genes: WP_068450393.1 or WP_068451015.1

51. Diguanylate cyclase
   2 GTP => 2 Diphosphate + Cyclic diguanosine monophosphate  (cytosol)
   Genes: WP_068447687.1 or WP_068450549.1 or WP_082864203.1

52. GTP amine hydrolysis (spontaneous)
   GTP + H+ + H2O => Ammonium + XTP  (cytosol)
   Genes: none (spontaneous)

53. Nucleoside triphosphate pyrophosphorylase (xtp), EC 3.6.1.66
   H2O + XTP => H+ + Diphosphate + Xanthosine 5'-phosphate  (cytosol)
   Genes: WP_068449647.1

54. 5'-nucleotidase (XMP), EC 3.1.3.5
   H2O + Xanthosine 5'-phosphate => Phosphate + Xanthosine  (cytosol)
   Genes: WP_068449589.1 or WP_068452879.1 or WP_068452882.1

55. Linear diguanylate phosphodiesterase
   H2O + 5-Phosphoguanylyl(3->5)guanosine => 2 GMP + H+  (cytosol)

56. Guanylate kinase (GMP:ATP), EC 2.7.4.8
   ATP + GMP <=> ADP + GDP  (cytosol)
   Genes: WP_068449119.1

57. 5'-nucleotidase (GMP), EC 3.1.3.5
   GMP + H2O => Guanosine + Phosphate  (cytosol)
   Genes: WP_068449589.1 or WP_068452879.1 or WP_068452882.1

58. Nucleoside-diphosphate kinase (ATP:GDP), EC 2.7.4.6
   ATP + GDP <=> ADP + GTP  (cytosol)
   Genes: WP_068449743.1

59. Nucleoside-diphosphate kinase (ATP:UDP), EC 2.7.4.6
   ATP + UDP <=> ADP + UTP  (cytosol)
   Genes: WP_068449743.1

60. Nucleoside triphosphate pyrophosphorylase (utp), EC 3.6.1.8
   H2O + UTP => H+ + Diphosphate + UMP  (cytosol)
   Genes: WP_068450223.1

61. Ribonucleoside triphosphate reductase  UTP, EC 1.17.4.2
   Reduced thioredoxin + UTP => DUTP + H2O + Oxidized thioredoxin  (cytosol)
   Genes: WP_068450559.1

62. Nicotinate-nucleotide adenylyltransferase, EC 2.7.7.18
   ATP + H+ + Nicotinate D-ribonucleotide <=> Deamino-NAD+ + Diphosphate  (cytosol)
   Genes: WP_068449117.1

63. 5'-nucleotidase (UMP), EC 3.1.3.5
   H2O + UMP => Phosphate + Uridine  (periplasm)
   Genes: WP_068452882.1

64. 5'-nucleotidase (CMP), EC 3.1.3.91
   CMP + H2O => Cytidine + Phosphate  (cytosol)
   Genes: WP_068449589.1 or WP_068452879.1 or WP_068452882.1

65. Cytidine deaminase, EC 3.5.4.5
   Cytidine + H+ + H2O => Ammonium + Uridine  (cytosol)
   Genes: WP_068448612.1

66. ATP:cytidine 5'-phosphotransferase, EC 2.7.1.48
   ATP + Cytidine => ADP + CMP + H+  (cytosol)
   Genes: WP_068448596.1

67. Cytidine kinase (GTP), EC 2.7.1.48
   Cytidine + GTP => CMP + GDP + H+  (cytosol)
   Genes: WP_068448596.1

68. 5'-nucleotidase (AMP), EC 3.1.3.5
   AMP + H2O => Adenosine + Phosphate  (cytosol)
   Genes: WP_068449589.1 or WP_068452879.1 or WP_068452882.1

69. Adenosine kinase, EC 2.7.1.74
   Adenosine + ATP => ADP + AMP + H+  (cytosol)
   Genes: WP_068448689.1 or WP_068448800.1

70. Nucleoside-triphosphatase (GTP), EC 3.6.5.6
   GTP + H2O => GDP + H+ + Phosphate  (cytosol)
   Genes: WP_068448881.1

71. Nucleoside triphosphate pyrophosphorylase (gtp), EC 3.6.1.8
   GTP + H2O => GMP + H+ + Diphosphate  (cytosol)
   Genes: WP_068450223.1

72. Nucleoside triphosphate pyrophosphorylase (atp), EC 3.6.1.8
   ATP + H2O => AMP + H+ + Diphosphate  (cytosol)
   Genes: WP_068450223.1

73. Pyruvate kinase(2), EC 2.7.1.40
   H+ + Phosphoenolpyruvate + UDP => Pyruvate + UTP  (cytosol)
   Genes: WP_068447712.1

74. Pyruvate kinase(3), EC 2.7.1.40
   GDP + H+ + Phosphoenolpyruvate => GTP + Pyruvate  (cytosol)
   Genes: WP_068447712.1

75. Ribonucleoside-diphosphate reductase (ADP), EC 1.17.4.1
   ADP + Reduced thioredoxin => DADP + H2O + Oxidized thioredoxin  (cytosol)
   Genes: WP_068450393.1 or WP_068451015.1

76. Deoxyadenylate kinase, EC 2.7.4.3
   ATP + DAMP <=> ADP + DADP  (cytosol)
   Genes: WP_068450240.1 or WP_082864281.1

77. Nucleoside-diphosphate kinase (ATP:dADP), EC 2.7.4.6
   ATP + DADP <=> ADP + DATP  (cytosol)
   Genes: WP_068449743.1

78. DATP amine hydrolysis (spontaneous)
   DATP + H+ + H2O => DITP + Ammonium  (cytosol)
   Genes: none (spontaneous)

79. Nucleoside triphosphate pyrophosphorylase (ditp), EC 3.6.1.66
   DITP + H2O => DIMP + H+ + Diphosphate  (cytosol)
   Genes: WP_068449647.1 or WP_068450223.1

80. 5'-nucleotidase (dIMP)
   DIMP + H2O => Deoxyinosine + Phosphate  (cytosol)
   Genes: WP_068449589.1

81. Nucleoside triphosphate pyrophosphorylase (datp), EC 3.6.1.19
   DATP + H2O => DAMP + H+ + Diphosphate  (cytosol)
   Genes: WP_068450223.1

82. 5'-nucleotidase (dAMP), EC 3.1.3.89
   DAMP + H2O => Deoxyadenosine + Phosphate  (cytosol)
   Genes: WP_068449589.1 or WP_068452879.1 or WP_068452882.1

83. Ribonucleoside-diphosphate reductase (GDP), EC 1.17.4.1
   GDP + Reduced thioredoxin => DGDP + H2O + Oxidized thioredoxin  (cytosol)
   Genes: WP_068450393.1 or WP_068451015.1

84. Deoxyguanylate kinase (dGMP:ATP), EC 2.7.4.8
   ATP + DGMP <=> ADP + DGDP  (cytosol)
   Genes: WP_068449119.1

85. Nucleoside-diphosphate kinase (ATP:dGDP), EC 2.7.4.6
   ATP + DGDP <=> ADP + DGTP  (cytosol)
   Genes: WP_068449743.1

86. Nucleoside triphosphate pyrophosphorylase (dgtp), EC 3.6.1.19
   DGTP + H2O => DGMP + H+ + Diphosphate  (cytosol)
   Genes: WP_068450223.1

87. 5'-nucleotidase (dGMP), EC 3.1.3.89
   DGMP + H2O => Deoxyguanosine + Phosphate  (cytosol)
   Genes: WP_068449589.1 or WP_068452879.1 or WP_068452882.1

88. Nucleoside triphosphate tripolyhydrolase, EC 3.1.5.1
   DGTP + H2O => Deoxyguanosine + Inorganic triphosphate  (cytosol)
   Genes: WP_068447350.1

89. Ribonucleoside-diphosphate reductase (UDP), EC 1.17.4.1
   Reduced thioredoxin + UDP => DUDP + H2O + Oxidized thioredoxin  (cytosol)
   Genes: WP_068450393.1 or WP_068451015.1

90. Ribonucleoside triphosphate reductase  ATP, EC 1.17.4.2
   ATP + Reduced thioredoxin => DATP + H2O + Oxidized thioredoxin  (cytosol)
   Genes: WP_068450559.1

91. Ribonucleoside triphosphate reductase  GTP, EC 1.17.4.2
   GTP + Reduced thioredoxin => DGTP + H2O + Oxidized thioredoxin  (cytosol)
   Genes: WP_068450559.1

92. Ribonucleoside-triphosphate reductase (GTP) (flavodoxin)
   GTP + Flavodoxin (reduced) - obsolete => DGTP + H2O + Flavodoxin (oxidized) - obsolete  (cytosol)

Genes: WP_068449516.1, WP_068451316.1, WP_082864281.1, WP_068449119.1, WP_068448689.1, WP_068448800.1, WP_068450968.1, WP_068451208.1, WP_068447346.1, WP_068448612.1, WP_068448596.1, WP_068450087.1, WP_068450240.1, WP_068447687.1, WP_068450549.1, WP_082864203.1, WP_068447069.1, WP_068449599.1, WP_068448014.1, WP_068450223.1, WP_068449824.1, WP_068446891.1, WP_068449743.1, WP_068449117.1, WP_068449589.1, WP_068451472.1, WP_068452879.1, WP_068452882.1, WP_068448881.1, WP_068449647.1, WP_068447056.1, WP_068447350.1, WP_068450337.1, WP_068447712.1, WP_068450393.1, WP_068451015.1, WP_068450559.1, WP_068448761.1, WP_068450073.1, WP_068449535.1, WP_068449123.1, WP_068449642.1, WP_068451838.1

Subsystem: Nucleotide Salvage Pathway